Protoheme biosynthesis in Melampsora larici-populina 98AG31

Class: Porphyrin-containing compound metabolism. Proteins placed by automatic annotation (unreviewed entries).

Sub-pathway: protoheme from protoporphyrin-IX
Step 1 of 1: protoporphyrin ferrochelatase (EC 4.98.1.1). Genes: MELLADRAFT_49320 (F4RUD9)
  heme b + 2 H(+) = protoporphyrin IX + Fe(2+) [RHEA:22584]
